Circadian rhythm - plant - Musa acuminata (dessert banana)
KEGG pathway mus04712
Organism: Musa acuminata (dessert banana) (Eukaryotes > Plants > Monocots > Banana family)
Projected from a reference pathway through KEGG orthologs, so not all of it need apply to this organism.
Class: Organismal Systems > Environmental adaptation

The circadian system is an endogenous rhythm with the period of about 24 hours to provide temporal organization of biological activity. In Arabidopsis the circadian oscillator at the core of this system is composed of the interlocked feedback loop formed by the major transcriptional factors CCA1 (circadian clock associated), LHY (late elongated hypocotyl) and TOC1 (timing of cab), a pseudo response regulator (PRR). The morning-expressed CCA1/LHY Myb transcription factors suppress TOC1 expression by binding to its promoter. Moreover, CCA1/LHY activates the expression of PRR7/9 in the morning and then PRR7/9 repress the transcription of CCA1/LHY during the rest of the day. By contrast, the evening-expressed TOC1 activates the expression of CCA1/LHY.

Interactions and regulation (reference wiring, genes placed by orthology):
Key: -> activation, -| inhibition, => induced expression, =| repressed expression, --- binding, -+- dissociation, ..> indirect effect, -/- lost interaction, ... state change.
the complex of 103977664 [PHYB] + 103985843 [PIF3]/103993869 [PIF3] => 104000178 [LHY]/103980398 [LHY]/103973007 [LHY]
104000178 [LHY]/103980398 [LHY]/103973007 [LHY] =| 104000164 [TOC1]/103972036 [TOC1]/103998424 [TOC1]; 103970169 [TCP21]/103975846 [TCP21]
104000164 [TOC1]/103972036 [TOC1]/103998424 [TOC1] -| 103970169 [TCP21]/103975846 [TCP21]
104000164 [TOC1]/103972036 [TOC1]/103998424 [TOC1] =| 103969371 [GI]/103991273 [GI]
103985843 [PIF3]/103993869 [PIF3] --- 103977664 [PHYB]
103985833 [ELF3] group (103985833 [ELF3], 103971786 [ELF3], 103990220 [ELF3], 103984713 [ELF3]) -| 103977664 [PHYB]
103977664 [PHYB] ... 103977664 [PHYB]
103997260 [PRR7]/103994063 [PRR7]/103973639 [PRR7] =| 104000178 [LHY]/103980398 [LHY]/103973007 [LHY]
103980639 [PRR5] group (103980639 [PRR5], 103980660 [PRR5], 103998838 [PRR5], 103997404 [PRR5], 103976161 [PRR5]) =| 104000178 [LHY]/103980398 [LHY]/103973007 [LHY]
103993716 [PHYA] ... 103993716 [PHYA]
103985843 [PIF3]/103993869 [PIF3] --- 103993716 [PHYA]
103986709 [CRY1]/103985826 [CRY2]/103974247 [CRY2] -| the complex of 103981237 [RFWD2] group (103981237 [RFWD2], 103979318 [RFWD2], 103998782 [RFWD2], 103972879 [RFWD2]) + 103985833 [ELF3] group; the complex of 103981237 [RFWD2] group + 103993751 [SPA1_2] group (103993751 [SPA1_2], 104000689 [SPA1_2], 103986537 [SPA3_4], 103979711 [SPA3_4])
the complex of 103981237 [RFWD2] group + 103993751 [SPA1_2] group -| 103984066 [HY5] group (103984066 [HY5], 103999292 [HY5], 108953073 [HY5], 103991289 [HY5], 103969348 [HY5]) (ubiquitination)
the complex of 103981237 [RFWD2] group + 103985833 [ELF3] group -| 103969371 [GI]/103991273 [GI] (ubiquitination)
103969371 [GI]/103991273 [GI] -> the complex of 103991382 [FKF1] + 103969371 [GI]/103991273 [GI]; the complex of 103976884 [ZTL]/103991920 [ZTL] + 103969371 [GI]/103991273 [GI]
the complex of 103976884 [ZTL]/103991920 [ZTL] + 103969371 [GI]/103991273 [GI] -| 104000164 [TOC1]/103972036 [TOC1]/103998424 [TOC1] (ubiquitination)

Genes:
103977664: phytochrome B [K12121]
103993716: phytochrome A [K12120]
103985843: transcription factor PIF3 isoform X1 [K12126]
103993869: transcription factor PIF3-like isoform X1 [K12126]
103985833: protein HEADING DATE 3B-like [K12125]
103971786: ELF3-like protein 2 [K12125]
103990220: ELF3-like protein 2 [K12125]
103984713: ELF3-like protein 2 [K12125]
103997260: two-component response regulator-like PRR73 isoform X1 [K12129]
103994063: two-component response regulator-like PRR73 [K12129]
103973639: two-component response regulator-like PRR73 isoform X1 [K12129]
103980639: two-component response regulator-like PRR95 [K12130]
103980660: two-component response regulator-like PRR95 isoform X1 [K12130]
103998838: two-component response regulator-like PRR95 isoform X1 [K12130]
103997404: two-component response regulator-like APRR9 [K12130]
103976161: two-component response regulator-like PRR95 isoform X1 [K12130]
104000178: protein LHY [K12133]
103980398: protein LHY [K12133]
103973007: protein LHY-like isoform X1 [K12133]
103990111: casein kinase II subunit alpha [K03097; EC 2.7.11.1]
103983600: casein kinase II subunit alpha-2 [K03097; EC 2.7.11.1]
103988014: casein kinase II subunit alpha-2-like [K03097; EC 2.7.11.1]
104000709: casein kinase II subunit alpha-2-like [K03097; EC 2.7.11.1]
103997348: casein kinase II subunit alpha-2-like [K03097; EC 2.7.11.1]
103981956: putative casein kinase II subunit beta-4 isoform X3 [K03115]
103994600: casein kinase II subunit beta-1 [K03115]
103982370: putative casein kinase II subunit beta-4 [K03115]
103976781: casein kinase II subunit beta-1-like [K03115]
103975875: putative casein kinase II subunit beta-4 [K03115]
103982661: putative casein kinase II subunit beta-4 [K03115]
103987590: casein kinase II subunit beta-3 isoform X2 [K03115]
103973172: casein kinase II subunit beta-1-like [K03115]
103970169: transcription factor TCP21-like [K16221]
103975846: transcription factor TCP7-like [K16221]
104000164: two-component response regulator-like PRR1 isoform X1 [K12127]
103972036: two-component response regulator-like PRR1 [K12127]
103998424: two-component response regulator-like PRR1 [K12127]
103976884: adagio-like protein 1 [K12115]
103991920: adagio-like protein 1 [K12115]
103969371: protein GIGANTEA [K12124]
103991273: protein GIGANTEA-like isoform X1 [K12124]
103968786: phenylpropanoylacetyl-CoA synthase-like [K00660; EC 2.3.1.74]
103968787: curcumin synthase 2-like [K00660; EC 2.3.1.74]
103968788: curcumin synthase 3-like [K00660; EC 2.3.1.74]
103968789: curcumin synthase 3-like [K00660; EC 2.3.1.74]
103968790: curcumin synthase 3-like [K00660; EC 2.3.1.74]
104000649: chalcone synthase 2-like [K00660; EC 2.3.1.74]
103987271: chalcone synthase 2-like [K00660; EC 2.3.1.74]
103987272: chalcone synthase 4-like [K00660; EC 2.3.1.74]
104000773: chalcone synthase 2-like [K00660; EC 2.3.1.74]
103986053: curcumin synthase 2-like [K00660; EC 2.3.1.74]
103987502: chalcone synthase 2-like [K00660; EC 2.3.1.74]
103987972: chalcone synthase 2 [K00660; EC 2.3.1.74]
103987346: curcumin synthase 2-like [K00660; EC 2.3.1.74]
103972472: chalcone synthase 2-like [K00660; EC 2.3.1.74]
108952404: chalcone synthase 6-4-like [K00660; EC 2.3.1.74]
103977235: phenylpropanoylacetyl-CoA synthase-like [K00660; EC 2.3.1.74]
103986709: cryptochrome-1 [K12118]
103985826: cryptochrome-1-like [K12119]
103974247: cryptochrome-1-like [K12119]
103981237: WD repeat-containing protein RUP2-like [K10143; EC 2.3.2.27]
103979318: E3 ubiquitin-protein ligase COP1 [K10143; EC 2.3.2.27]
103998782: WD repeat-containing protein RUP2-like [K10143; EC 2.3.2.27]
103972879: E3 ubiquitin-protein ligase COP1-like isoform X1 [K10143; EC 2.3.2.27]
103991382: adagio-like protein 3 [K12116]
103968430: protein HEADING DATE 3A [K16223]
103968890: protein HEADING DATE 3A-like [K16223]
103973043: protein FLOWERING LOCUS T-like [K16223]
103976570: protein FLOWERING LOCUS T-like [K16223]
103977095: protein FLOWERING LOCUS T-like isoform X1 [K16223]
103981614: protein HEADING DATE 3A-like [K16223]
103979188: protein FLOWERING LOCUS T-like isoform X1 [K16223]
FT3 (103984093): protein FLOWERING LOCUS T [K16223]
103976426: protein HEADING DATE 3A-like [K16223]
103997206: protein FLOWERING LOCUS T-like [K16223]
103993751: protein SUPPRESSOR OF PHYA-105 1-like isoform X2 [K16240]
104000689: protein SUPPRESSOR OF PHYA-105 1-like [K16240]
103986537: protein SPA1-RELATED 4 isoform X1 [K26557]
103979711: protein SPA1-RELATED 4-like isoform X2 [K26557]
103984066: transcription factor HY5-like [K16241]
103999292: transcription factor HY5-like [K16241]
108953073: transcription factor HY5-like [K16241]
103991289: transcription factor HY5-like isoform X1 [K16241]
103969348: transcription factor HY5-like [K16241]
